IAA biosynthesis II

Organism: Aegilops umbellulata
Source: Plant Reactome R-AUM-1119580; GO: indoleacetic acid conjugate metabolic process (GO:0033473)

Inferred computationally, by protein orthology, from the curated rice pathway; names of forms and residue numbers follow that pathway's proteins.

Part of: Hormone signaling, transport, and metabolism

Steps (the source gives no order):

Step 1: indole-3-acetyl-ala+H2O->indole-3-acetate+L-alanine
Equation: indole-3-acetyl-ala + H2O → IAA + L-Ala
Location: cytosol
Catalyst: IAA-amino acid hydrolase, hydrolase activity, acting on carbon-nitrogen (but not peptide) bonds, in linear amides (EC 3.5.1)
Where:
  indole-3-acetyl-ala = N-(indole-3-acetyl)-L-alanine
  IAA = indole-3-acetic acid
  L-Ala = L-alanine zwitterion
  IAA-amino acid hydrolase = any of AeUmb.TA1851.r1.3UG0010160, AeUmb.TA1851.r1.4UG0043860, AeUmb.TA1851.r1.2UG0023760, AeUmb.TA1851.r1.7UG0023350, AeUmb.TA1851.r1.5UG0010850

Step 2: indole-3-acetyl-leu+H2O->indole-3-acetate+L-leucine
Equation: indole-3-acetyl-leu + H2O → L-Leu + IAA
Location: cytosol
Where:
  indole-3-acetyl-leu = N-(indole-3-acetyl)-L-leucine
  L-Leu = L-leucine zwitterion

Participating genes (5): AeUmb.TA1851.r1.2UG0023760, AeUmb.TA1851.r1.3UG0010160, AeUmb.TA1851.r1.4UG0043860, AeUmb.TA1851.r1.5UG0010850, AeUmb.TA1851.r1.7UG0023350